Calvin-Benson-Bassham cycle

Organism: Brassica oleracea var. capitata
Source: Boleracea_capitataCyc enzyme list, placed on PMN pathways by enzyme name (computationally predicted pathway/genome database)

Reactions in order:
1. glycerone phosphate + D-glyceraldehyde 3-phosphate <=> β-D-fructofuranose 1,6-bisphosphate (EC 4.1.2.13; F16ALDOLASE-RXN)
   enzyme: fructose-bisphosphate aldolase, encoded by Bol004435, Bol037714, Bol045872, Bol025079, Bol037713, Bol006726, Bol016047, Bol010037, Bol014852, Bol018526, Bol039645, Bol028791
   follows step 9
2. β-D-fructofuranose 1,6-bisphosphate + H2O => β-D-fructofuranose 6-phosphate + phosphate (EC 3.1.3.11; F16BDEPHOS-RXN; location: periplasm (sensu Gram-negative Bacteria), cytosol)
   enzyme: fructose-1,6-bisphosphatase, encoded by Bol025168, Bol013510, Bol033422, Bol013508, Bol027764, Bol029588, Bol015860, Bol025666, Bol007246, Bol041247
3. β-D-fructofuranose 6-phosphate + D-glyceraldehyde 3-phosphate <=> D-erythrose 4-phosphate + D-xylulose 5-phosphate (EC 2.2.1.1; 2TRANSKETO-RXN)
   enzyme: transketolase, encoded by Bol045625, Bol030169, Bol026957
4. D-xylulose 5-phosphate <=> D-ribulose 5-phosphate (EC 5.1.3.1; RIBULP3EPIM-RXN)
   enzyme: ribulose-phosphate 3-epimerase, encoded by Bol043900, Bol017020
   follows step 12
5. D-ribulose 5-phosphate + ATP => H+ + D-ribulose-1,5-bisphosphate + ADP (EC 2.7.1.19; PHOSPHORIBULOKINASE-RXN)
   enzyme: phosphoribulokinase, encoded by Bol022267, Bol014048
   follows step 13
6. D-ribulose-1,5-bisphosphate + CO2 + H2O => 2 3-phospho-D-glycerate + 2 H+ (EC 4.1.1.39; RIBULOSE-BISPHOSPHATE-CARBOXYLASE-RXN)
   enzyme: ribulose bisphosphate carboxylase, encoded by Bol040169, Bol040168, Bol040165, Bol012059, Bol038967, Bol038963, Bol038960, Bol038961
7. 3-phospho-D-glycerate + ATP <=> 3-phospho-D-glyceroyl phosphate + ADP (EC 2.7.2.3; PHOSGLYPHOS-RXN)
   enzyme: phosphoglycerate kinase, encoded by Bol035489, Bol010267, Bol021503, Bol038544, Bol021504, Bol007345
8. 3-phospho-D-glyceroyl phosphate + NADPH + H+ => D-glyceraldehyde 3-phosphate + phosphate + NADP+ (EC 1.2.1.13; 1.2.1.13-RXN)
   enzyme: glyceraldehyde-3-phosphate dehydrogenase, encoded by Bol029171, Bol031393, Bol031435, Bol033485, Bol010398, Bol038208, Bol031102, Bol042826, Bol021505
9. D-glyceraldehyde 3-phosphate <=> glycerone phosphate (EC 5.3.1.1; TRIOSEPISOMERIZATION-RXN)
   enzyme: triose-phosphate isomerase, encoded by Bol044218, Bol006738, Bol045882, Bol044217, Bol045406, Bol045407
10. D-sedoheptulose 1,7-bisphosphate <=> glycerone phosphate + D-erythrose 4-phosphate (EC 4.1.2.13; SEDOBISALDOL-RXN)
   no enzyme is linked to this step in the database
11. H2O + D-sedoheptulose 1,7-bisphosphate => D-sedoheptulose 7-phosphate + phosphate (EC 3.1.3.37; SEDOHEPTULOSE-BISPHOSPHATASE-RXN)
   enzyme: sedoheptulose bisphosphatase, encoded by Bol045435, Bol044241
12. D-sedoheptulose 7-phosphate + D-glyceraldehyde 3-phosphate <=> D-ribose 5-phosphate + D-xylulose 5-phosphate (EC 2.2.1.1; 1TRANSKETO-RXN)
   enzyme: transketolase, encoded by Bol045625, Bol030169, Bol026957
13. D-ribose 5-phosphate <=> D-ribulose 5-phosphate (EC 5.3.1.6; RIB5PISOM-RXN)
   enzyme: ribose-5-phosphate isomerase, encoded by Bol014835, Bol014834, Bol034962, Bol006374, Bol007962

Genes (65): Bol004435, Bol037714, Bol045872, Bol025079, Bol037713, Bol006726, Bol016047, Bol010037, Bol014852, Bol018526, Bol039645, Bol028791, Bol025168, Bol013510, Bol033422, Bol013508, Bol027764, Bol029588, Bol015860, Bol025666, Bol007246, Bol041247, Bol045625, Bol030169, Bol026957, Bol043900, Bol017020, Bol022267, Bol014048, Bol040169, Bol040168, Bol040165, Bol012059, Bol038967, Bol038963, Bol038960, Bol038961, Bol035489, Bol010267, Bol021503, Bol038544, Bol021504, Bol007345, Bol029171, Bol031393, Bol031435, Bol033485, Bol010398, Bol038208, Bol031102, Bol042826, Bol021505, Bol044218, Bol006738, Bol045882, Bol044217, Bol045406, Bol045407, Bol045435, Bol044241, Bol014835, Bol014834, Bol034962, Bol006374, Bol007962

Identifier: CALVIN-PWY
Synonyms: photosynthetic dark reactions; photosynthetic CO2 fixation; reductive pentose phosphate pathway; Calvin cycle; photosynthesis - dark reaction; carbon fixation; Calvin-Benson cycle
Pathway class: Autotrophic CO2 Fixation; Sugar Biosynthesis
Part of: oxygenic photosynthesis
Evidence in the reference record: computational

Summary (from the reference record of this pathway):
General Information: Rubisco (ribulose bisphosphate carboxylase/oxygenase) is a bifunctional enzyme that catalyzes both the carboxylation and oxygenation of D-ribulose-1,5-bisphosphate (RuBP). The carboxylation process is generally known as CO2 fixation (this pathway) whereas the oxygenation process is known as photorespiration (photorespiration). This pathway is the only pathway in plants that can catalyze the net fixation of CO2. Indeed, globally through the action of the metabolic process, three molecules CO2 are combined along with one Pi into a three-carbon sugar phosphate (D-glyceraldehyde 3-phosphate and glycerone phosphate, which interconvert and are also known as triose-P). This cycle occurs in the stroma of the chloroplasts. It is composed of 13 reactions catalyzed by 11 enzymes. The pathway has three distinct phases: (i) one of the major steps of the pathway is the carboxylation of RuBP by Rubisco into two molecules of 3-phospho-D-glycerate; (ii) the reduction of 3-phospho-D-glycerate into triose-P; and (iii) the regeneration of the primary acceptor RuBP. As a result, it takes three turns of the cycle to generate one net molecule of triose-P. This triose-P can have several fates: it can be used (i) to generate more RuBP (five turns of the cycle will generate an additional RuBP molecule if triose-P is reinvested); (ii) to produce starch in the chloroplast (see starch biosynthesis); (iii) to produce sucrose (see PWYQT-4428); or (iv) to be converted into 3-phospho-D-glycerate, thereby generating ATP and reductant [NAD(P)H] (Note: the latter two conversions occur in the cytosol and require triose-P to be exported from the chloroplast via the phosphate translocator in exchange from Pi from the cytosol). The Calvin cycle has many regulatory points of control, some of which are reviewed in. Three factors will be noted here that determine the rate of cycling of the pathway: (i) the rate of utilization of triose-P for the synthesis of carbohydrates and other compounds, (ii) light by way of the electron transport at the level of the redox regulation by the thioredoxin system, the modulation of enzymatic activity by NADPH and ATP, and changes in stromal pH and Mg2+; and (iii) the regulation of Rubisco by CO2 (of which the regulation by CPDQT-10 is an element; see CA1P biosynthesis).
